Hexose metabolism in Pseudomonas frederiksbergensis

Class: Carbohydrate metabolism. Proteins placed by automatic annotation (unreviewed entries).

Member: aldose 1-epimerase (EC 5.1.3.3). Genes: BK666_23500 (A0A423JWC5)
  alpha-D-glucose = beta-D-glucose [RHEA:10264]
